One subsystem of AGORA2 Propionibacterium granulosum DSM 20700, a genome-scale metabolic model of Propionibacterium granulosum DSM 20700, version 2.01: 11 reactions and 9 genes.
Reactions are grouped by the subsystem they have in other AGORA2 strains.

reaction | equation | compartment | EC | gene rule | PMID
acyl-carrier protein synthase | apoprotein + Coenzyme A → acyl carrier protein + proton + adenosine 3,5-bismonophosphate(4-) | cytoplasm | 2.7.8.7 | g.207782.CDS.1064 or g.207782.CDS.954 | -
Pantothenate Kinase | ATP + (R)-Pantothenate → D-4-Phosphopantothenate + ADP + proton | cytoplasm | 2.7.1.33 | g.207782.CDS.1018 or g.207782.CDS.1018 | -
Phosphopantothenate-Cysteine Ligase | D-4-Phosphopantothenate + ATP + L-cysteine → N-((R)-4-Phosphopantothenoyl)-L-cysteine + AMP + proton + Diphosphate | cytoplasm | 6.3.2.-, 6.3.2.5 | g.207782.CDS.308 | -
Phosphopantothenoylcysteine Decarboxylase | N-((R)-4-Phosphopantothenoyl)-L-cysteine + proton → Carbon dioxide + Pantetheine 4-phosphate | cytoplasm | 4.1.1.36 | g.207782.CDS.308 and g.207782.CDS.308 | -
Phosphopantetheine Adenylyltransferase (Ec 2.7.7.3) | ATP + proton + Pantetheine 4-phosphate → Dephospho-CoA + Diphosphate | cytoplasm | - | g.207782.CDS.1491 | -
Dephospho Coenzyme A Kinase | ATP + Dephospho-CoA → ADP + Coenzyme A + proton | cytoplasm | 2.7.1.24 | g.207782.CDS.1150 | -
ATP:Pantothenate 4-Phosphotransferase | ATP + pantetheine ⇌ ADP + proton + Pantetheine 4-phosphate | cytoplasm | 2.7.1.33 | g.207782.CDS.1018 | -
(R)-4-Phosphopantothenate:L-Cysteine Ligase Ec:6.3.2.5 | D-4-Phosphopantothenate + CTP + L-cysteine → N-((R)-4-Phosphopantothenoyl)-L-cysteine + CMP + proton + Diphosphate | cytoplasm | 6.3.2.5 | g.207782.CDS.308 | -
2 dehydropantoate formaldehyde lyase 3 methyl 2 oxobutanoate forming | 2-Dehydropantoate ⇌ 3-methyl-2-oxobutanoate + formaldehyde | cytoplasm | - | g.207782.CDS.1782 | -
3-methyl-2-oxobutanoate hydroxymethyltransferase | 3-methyl-2-oxobutanoate + Water + 5,10-Methylenetetrahydrofolate → 2-Dehydropantoate + 5,6,7,8-Tetrahydrofolate | cytoplasm | 2.1.2.11 | g.207782.CDS.1782 | -
2 dehydropantoate 2 reductase | 2-Dehydropantoate + proton + Nicotinamide adenine dinucleotide phosphate - reduced ⇌ Nicotinamide adenine dinucleotide phosphate + (R)-Pantoate | cytoplasm | 1.1.1.169 | g.207782.CDS.770 or g.207782.CDS.463 or g.207782.CDS.463 | -

Genes: g.207782.CDS.1782, g.207782.CDS.1064, g.207782.CDS.954, g.207782.CDS.1150, g.207782.CDS.770, g.207782.CDS.463, g.207782.CDS.1018, g.207782.CDS.308, g.207782.CDS.1491

Subsystem: CoA synthesis